A KEGG organism pathway
Organism: Pelosinus fermentans (Prokaryotes > Bacteria > other Bacillota > Pelosinus)
Derived from the reference map by orthology, which does not show that the pathway is active here.

Reactions
* L-Tyrosine <=> 3-(4-Hydroxyphenyl)pyruvate. L-Tyrosine + 2-Oxoglutarate <=> 3-(4-Hydroxyphenyl)pyruvate + L-Glutamate (R00734, EC 2.6.1.57, 2.6.1.9). Catalysed by histidinol-phosphate aminotransferase: JBW_02913; aromatic-amino-acid transaminase: JBW_02842.
* L-Tyrosine <=> Phenol. L-Tyrosine + H2O <=> Phenol + Pyruvate + Ammonia (R00728, EC 4.1.99.2). Catalysed by tyrosine phenol-lyase: JBW_03623.
* 3,4-Dihydroxyphenylethyleneglycol <=> 3,4-Dihydroxymandelaldehyde. 3,4-Dihydroxyphenylethyleneglycol + NAD+ <=> 3,4-Dihydroxymandelaldehyde + NADH + H+ (R04880, EC 1.1.1.1). Catalysed by acetaldehyde dehydrogenase / alcohol dehydrogenase: JBW_04060; alcohol dehydrogenase: JBW_03313.

Name of this pathway: Tyrosine metabolism - Pelosinus fermentans
KEGG pathway pft00350
Class: Metabolism > Amino acid metabolism
